Arginine and proline metabolism in Carnobacterium viridans MPL 11
Subsystem of EMBL GEMs Carnobacterium viridans MPL 11, a genome-scale metabolic model of Carnobacterium viridans MPL 11. It holds 21 reactions and 15 genes.
The model file names no subsystems; reactions are grouped by the subsystem or pathway that their identifiers have in BiGG, VMH, KEGG or MetaCyc, so a group may be only a fragment of its pathway.

reaction | equation | compartment | EC | gene rule | PMID
ACOTA: Acetylornithine transaminase | N2-Acetyl-L-ornithine + 2-Oxoglutarate <-> N-Acetyl-L-glutamate 5-semialdehyde + L-Glutamate | cytosol | 2.6.1.11 | WP_089977926.1 | -
AGPR: N-acetyl-g-glutamyl-phosphate reductase | N-Acetyl-L-glutamate 5-semialdehyde + NADP+ + Phosphate <-> N-Acetyl-L-glutamyl 5-phosphate + H+ + NADPH | cytosol | 1.2.1.38 | WP_089977920.1 | -
NACODA: N-acetylornithine deacetylase | N-Acetyl-L-glutamate 5-semialdehyde + H2O -> Acetate + L-Glutamate 5-semialdehyde | cytosol | - | - | -
G5SADs: L-glutamate 5-semialdehyde dehydratase (spontaneous) | L-Glutamate 5-semialdehyde -> 1-Pyrroline-5-carboxylate + H+ + H2O | cytosol | - | none (spontaneous) | -
P5CR: Pyrroline-5-carboxylate reductase | 1-Pyrroline-5-carboxylate + 2 H+ + NADPH -> NADP+ + L-Proline | cytosol | 1.5.1.2 | WP_089977683.1 | -
P5CRx: Pyrroline-5-carboxylate reductase(nadh) | 1-Pyrroline-5-carboxylate + 2 H+ + NADH -> NAD+ + L-Proline | cytosol | 1.5.99.8 | WP_089977683.1 | -
ACGS: N-acetylglutamate synthase | Acetyl-CoA + L-Glutamate -> N-Acetyl-L-glutamate + CoA + H+ | cytosol | 2.3.1.1 | WP_081896469.1 | -
ACGK: Acetylglutamate kinase | N-Acetyl-L-glutamate + ATP -> N-Acetyl-L-glutamyl 5-phosphate + ADP | cytosol | 2.7.2.8 | WP_089977923.1 | -
GLU5K: Glutamate 5-kinase | ATP + L-Glutamate -> ADP + L-Glutamate 5-phosphate | cytosol | 2.7.2.11 | WP_089977728.1 | -
G5SD: Glutamate-5-semialdehyde dehydrogenase | L-Glutamate 5-phosphate + H+ + NADPH -> L-Glutamate 5-semialdehyde + NADP+ + Phosphate | cytosol | 1.2.1.41 | WP_089977726.1 | -
CBPS: Carbamoyl-phosphate synthase (glutamine-hydrolysing) | 2 ATP + L-Glutamine + H2O + Bicarbonate -> 2 ADP + Carbamoyl phosphate + L-Glutamate + 2 H+ + Phosphate | cytosol | 6.3.5.5 | WP_035023016.1 and WP_089975200.1 | -
OCBT: Ornithine carbamoyltransferase | Carbamoyl phosphate + Ornithine <-> L-Citrulline + H+ + Phosphate | cytosol | 2.1.3.3 | WP_089976437.1 | -
ARGSS: Argininosuccinate synthase | L-Aspartate + ATP + L-Citrulline -> AMP + N(omega)-(L-Arginino)succinate + H+ + Diphosphate | cytosol | 6.3.4.5 | WP_035022825.1 | -
ARGSL: Argininosuccinate lyase | N(omega)-(L-Arginino)succinate <-> L-Arginine + Fumarate | cytosol | 4.3.2.1 | WP_035022828.1 | -
ORNCD: Ornithine cyclodeaminase | Ornithine -> Ammonium + L-Proline | cytosol | 4.3.1.12 | WP_089974479.1 | -
ORNTA: Ornithine transaminase | 2-Oxoglutarate + Ornithine -> L-Glutamate + L-Glutamate 5-semialdehyde | cytosol | 2.6.1.13 | WP_089977926.1 | -
PTRCTA: Putrescine Transaminase | 2-Oxoglutarate + Putrescine -> 4-Aminobutanal + L-Glutamate | cytosol | 2.6.1.82 | - | -
ABUTD: Aminobutyraldehyde dehydrogenase | 4-Aminobutanal + H2O + NAD+ -> 4-Aminobutanoate + 2 H+ + NADH | cytosol | 1.2.1.3 | WP_089976324.1 | -
ABTA: 4-aminobutyrate transaminase | 4-Aminobutanoate + 2-Oxoglutarate -> L-Glutamate + Succinic semialdehyde | cytosol | 2.6.1.19 | - | -
SSALx: Succinate-semialdehyde dehydrogenase (NAD) | H2O + NAD+ + Succinic semialdehyde -> 2 H+ + NADH + Succinate | cytosol | 1.2.1.24 | WP_089977317.1 | -
SSALy: Succinate-semialdehyde dehydrogenase (NADP) | H2O + NADP+ + Succinic semialdehyde -> 2 H+ + NADPH + Succinate | cytosol | 1.2.1.79 | WP_089977317.1 | -